Gut microbiome atlas model msp_0487: Terpenoid backbone biosynthesis
Organism: unclassified Clostridiales 5 (metagenomic species pangenome msp_0487)
16 reactions.
The model file names no subsystems; reactions are grouped by the subsystem or pathway that their identifiers have in BiGG, VMH, KEGG or MetaCyc, so a group may be only a fragment of its pathway.

1. (R)-Mevalonate:NAD+ oxidoreductase (CoA-acetylating), EC 1.1.1.88
   2 NAD + CoA + Mevalonic acid ⇌ 2 NADH + 2 H+ + HMG-CoA  (cytosol)

2. ATP:(R)-5-phosphomevalonate phosphotransferase, EC 2.7.4.2
   ATP + 5-phosphomevalonate ⇌ ADP + 5-diphosphomevalonate  (cytosol)

3. ATP:(R)-5-diphosphomevalonate carboxy-lyase (dehydrating), EC 4.1.1.33
   ATP + 5-diphosphomevalonate → ADP + Phosphate + CO2 + Isopentenyldiphosphate  (cytosol)

4. Isopentenyl-diphosphate delta3-delta2-isomerase, EC 5.3.3.2
   Isopentenyldiphosphate ⇌ DMAPP  (cytosol)

5. Dimethylallyl-diphosphate:isopentenyl-diphosphate, EC 2.5.1.1, 2.5.1.10, 2.5.1.29
   Isopentenyldiphosphate + DMAPP → PPi + Geranyldiphosphate  (cytosol)

6. Geranyl-diphosphate:isopentenyl-diphosphate geranyltrans-transferase, EC 2.5.1.1, 2.5.1.10, 2.5.1.29
   Isopentenyldiphosphate + Geranyldiphosphate → PPi + Farnesyldiphosphate  (cytosol)

7. trans,trans-Farnesyl-diphosphate:isopentenyl-diphosphate, EC 2.5.1.29
   Isopentenyldiphosphate + Farnesyldiphosphate → PPi + Geranylgeranyl diphosphate  (cytosol)

8. Hexaprenyl-pyrophosphate-synthase, EC 2.5.1.83
   3 Isopentenyldiphosphate + Farnesyldiphosphate → 3 PPi + all-trans-Hexaprenyl diphosphate  (cytosol)

9. di-trans,poly-cis-Decaprenyl-diphosphate:isopentenyl-diphosphate, EC 2.5.1.31
   7 Isopentenyldiphosphate + trans,trans,cis-Geranylgeranyl diphosphate → 7 PPi + Bactoprenyl diphosphate  (cytosol)

10. CTP: 2-C-Methyl-D-erythritol 4-phosphate cytidylyltransferase, EC 2.7.7.60
   CTP + 2-C-methyl-D-erythritol4-phosphate ⇌ PPi + 4--cytidine5-diphospho-2-C-methyl-D-erythritol  (cytosol)

11. ATP: 4-(Cytidine 5'-diphospho)-2-C-methyl-D-erythritol, EC 2.7.1.148
   ATP + 4--cytidine5-diphospho-2-C-methyl-D-erythritol ⇌ ADP + 2-phospho-4--cytidine5-diphospho-2-C-methyl-D-erythritol  (cytosol)

12. 2-Phospho-4-(cytidine 5'-diphospho)-2-C-methyl-D-erythritol, EC 4.6.1.12
   CMP + 2-C-methyl-D-erythritol2-4-cyclodiphosphate → 2-phospho-4--cytidine5-diphospho-2-C-methyl-D-erythritol  (cytosol)

13. 1-Deoxy-D-xylulose-5-phosphate isomeroreductase, EC 1.1.1.267
   NADP + 2-C-methyl-D-erythritol4-phosphate ⇌ NADPH + H+ + 1-deoxy-D-xylulose5-phosphate  (cytosol)

14. (E)-4-hydroxy-3-methylbut-2-en-1-yl-diphosphate:oxidized ferredoxinoxidoreductase (hydrating), EC 1.17.7.1
   2-C-methyl-D-erythritol2-4-cyclodiphosphate + 2 Reducedferredoxin ⇌ H2O + 1-Hydroxy-2-methyl-2-butenyl 4-diphosphate + 2 Oxidizedferredoxin  (cytosol)

15. isopentenyl-diphosphate:NAD(P)+ oxidoreductase, EC 1.17.1.2
   NADPH + H+ + 1-Hydroxy-2-methyl-2-butenyl 4-diphosphate → H2O + NADP + Isopentenyldiphosphate  (cytosol)

16. 1-hydroxy-2-methyl-2-(E)-butenyl 4-diphosphate reductase (dmpp), EC 1.17.1.2
   NADH + H+ + 1-Hydroxy-2-methyl-2-butenyl 4-diphosphate → H2O + NAD + DMAPP  (cytosol)